Pathway: Cornified envelope formation - Agrobacterium tumefaciens H13-3
KEGG pathway agr04382
Organism: Agrobacterium tumefaciens H13-3 (Prokaryotes > Bacteria > Alphaproteobacteria > Agrobacterium)
Projected from a reference pathway through KEGG orthologs, so not all of it need apply to this organism.
Class: Organismal Systems > Development and regeneration

## Genes
ugcG (AGROH133_06859): UDP-glucose:ceramide glycosyltransferase [K00720; EC 2.4.1.80]
AGROH133_12495: Histidine ammonia-lyase [K01745; EC 4.3.1.3]
AGROH133_13201: Histidine ammonia-lyase [K01745; EC 4.3.1.3]
